Entner-Doudoroff pathway in Sebaldella termitidis ATCC 33386

Genome GCF_000024405.1 (Fusobacteriota); 1 of 1 orthologous groups present.

- Eda, 2-keto-3-deoxy-6-phosphogluconate aldolase (COG0800; EC 4.1.2.14): STERM_RS01110 (WP_012859703.1, 202 aa), STERM_RS04670 (WP_012860410.1, 210 aa), STERM_RS15750 (WP_012862616.1, 204 aa), STERM_RS20140 (WP_012863466.1, 214 aa)
  2-dehydro-3-deoxy-6-phospho-D-gluconate = D-glyceraldehyde 3-phosphate + pyruvate
